Xylan degradation in Micromonospora wenchangensis

Class: Glycan degradation. Proteins placed by automatic annotation (unreviewed entries).

Other members. Genes: B5D80_00580 (A0A246RU14)
